A KEGG organism pathway
Organism: Methanocella arvoryzae (Prokaryotes > Archaea > Methanobacteriota > Methanocella)
Derived from the reference map by orthology, which does not show that the pathway is active here.

[Reaction sequence 1]
1. Pyruvate => (S)-2-Acetolactate. (S)-2-Acetolactate + CO2 <=> 2 Pyruvate (R00226, EC 2.2.1.6). Catalysed by acetolactate synthase I/II/III large subunit: ilvB (LRC534); acetolactate synthase I/III small subunit: ilvN (LRC533).
2. (S)-2-Acetolactate <=> 3-Hydroxy-3-methyl-2-oxobutanoic acid (R05071, EC 1.1.1.86). Catalysed by ketol-acid reductoisomerase: ilvC (LRC519).
3. 3-Hydroxy-3-methyl-2-oxobutanoic acid <=> (R)-2,3-Dihydroxy-3-methylbutanoate. (R)-2,3-Dihydroxy-3-methylbutanoate + NADP+ <=> 3-Hydroxy-3-methyl-2-oxobutanoic acid + NADPH + H+ (R04440, EC 1.1.1.86). Catalysed by ketol-acid reductoisomerase: ilvC.
Alternative to steps 2-3: (S)-2-Acetolactate => (R)-2,3-Dihydroxy-3-methylbutanoate. (R)-2,3-Dihydroxy-3-methylbutanoate + NADP+ <=> (S)-2-Acetolactate + NADPH + H+ (R04439, EC 1.1.1.86). Catalysed by ketol-acid reductoisomerase: ilvC.
4. (R)-2,3-Dihydroxy-3-methylbutanoate => 3-Methyl-2-oxobutanoic acid. (R)-2,3-Dihydroxy-3-methylbutanoate <=> 3-Methyl-2-oxobutanoic acid + H2O (R04441, EC 4.2.1.9). Catalysed by dihydroxy-acid dehydratase: ilvD-1 (RCIX238), ilvD-2 (RCIX1841).
5. 3-Methyl-2-oxobutanoic acid => L-Valine. L-Valine + 2-Oxoglutarate <=> 3-Methyl-2-oxobutanoic acid + L-Glutamate (R01214, EC 2.6.1.42). Catalysed by branched-chain amino acid aminotransferase: ilvE (RCIX558).
6. New starting compound: 2-Oxobutanoate => (S)-2-Aceto-2-hydroxybutanoate. Pyruvate + 2-Oxobutanoate <=> (S)-2-Aceto-2-hydroxybutanoate + CO2 (R08648, EC 2.2.1.6). Catalysed by acetolactate synthase I/II/III large subunit: ilvB; acetolactate synthase I/III small subunit: ilvN.
7. (S)-2-Aceto-2-hydroxybutanoate <=> (R)-3-Hydroxy-3-methyl-2-oxopentanoate (R05069, EC 1.1.1.86). Catalysed by ketol-acid reductoisomerase: ilvC.
8. (R)-3-Hydroxy-3-methyl-2-oxopentanoate <=> (R)-2,3-Dihydroxy-3-methylpentanoate. (R)-2,3-Dihydroxy-3-methylpentanoate + NADP+ <=> (R)-3-Hydroxy-3-methyl-2-oxopentanoate + NADPH + H+ (R05068, EC 1.1.1.86). Catalysed by ketol-acid reductoisomerase: ilvC.
9. (R)-2,3-Dihydroxy-3-methylpentanoate => (S)-3-Methyl-2-oxopentanoic acid. (R)-2,3-Dihydroxy-3-methylpentanoate <=> (S)-3-Methyl-2-oxopentanoic acid + H2O (R05070, EC 4.2.1.9). Catalysed by dihydroxy-acid dehydratase: ilvD-1, ilvD-2.
10. (S)-3-Methyl-2-oxopentanoic acid => L-Isoleucine. L-Isoleucine + 2-Oxoglutarate <=> (S)-3-Methyl-2-oxopentanoic acid + L-Glutamate (R02199, EC 2.6.1.42). Catalysed by branched-chain amino acid aminotransferase: ilvE.

[Reaction sequence 2]
1. Pyruvate => (R)-2-Methylmalate. Acetyl-CoA + Pyruvate + H2O <=> (R)-2-Methylmalate + CoA (R07399, EC 2.3.3.21). Catalysed by (R)-citramalate synthase: leuA-1 (LRC535).
2. (R)-2-Methylmalate => 2-Methylmaleate. (R)-2-Methylmalate <=> 2-Methylmaleate + H2O (R03896, EC 4.2.1.35). Catalysed by 3-isopropylmalate/(R)-2-methylmalate dehydratase large subunit: leuC-1 (RCIX990), leuC-3 (RRC265); 3-isopropylmalate/(R)-2-methylmalate dehydratase small subunit: leuD-3 (RRC266), leuD-1 (RCIX991).
3. 2-Methylmaleate => D-erythro-3-Methylmalate. 2-Methylmaleate + H2O <=> D-erythro-3-Methylmalate (R03898, EC 4.2.1.35). Catalysed by 3-isopropylmalate/(R)-2-methylmalate dehydratase large subunit: leuC-1, leuC-3; 3-isopropylmalate/(R)-2-methylmalate dehydratase small subunit: leuD-3, leuD-1.
4. D-erythro-3-Methylmalate => 2-Oxobutanoate. 2-Oxobutanoate + CO2 + NADH + H+ <=> D-erythro-3-Methylmalate + NAD+ (R00994, EC 1.1.1.85). Catalysed by 3-isopropylmalate dehydrogenase: leuB-1 (RCIX993).

[Reaction sequence 3]
1. 3-Methyl-2-oxobutanoic acid + Acetyl-CoA => alpha-Isopropylmalate. alpha-Isopropylmalate + CoA <=> Acetyl-CoA + 3-Methyl-2-oxobutanoic acid + H2O (R01213, EC 2.3.3.13). Catalysed by 2-isopropylmalate synthase: leuA-2 (RCIX673).
2. alpha-Isopropylmalate <=> (2R,3S)-3-Isopropylmalate. alpha-Isopropylmalate <=> 2-Isopropylmaleate + H2O (R03968, EC 4.2.1.33). Catalysed by 3-isopropylmalate/(R)-2-methylmalate dehydratase large subunit: leuC-1, leuC-3; 3-isopropylmalate/(R)-2-methylmalate dehydratase small subunit: leuD-3, leuD-1. Then: (2R,3S)-3-Isopropylmalate <=> 2-Isopropylmaleate + H2O (R04001, EC 4.2.1.33). Catalysed by 3-isopropylmalate/(R)-2-methylmalate dehydratase large subunit: leuC-1, leuC-3; 3-isopropylmalate/(R)-2-methylmalate dehydratase small subunit: leuD-3, leuD-1.
3. (2R,3S)-3-Isopropylmalate => 4-Methyl-2-oxopentanoate. (2R,3S)-3-Isopropylmalate + NAD+ <=> (2S)-2-Isopropyl-3-oxosuccinate + NADH + H+ (R04426, EC 1.1.1.85). Catalysed by 3-isopropylmalate dehydrogenase: leuB-1. Then: 4-Methyl-2-oxopentanoate + CO2 <=> (2S)-2-Isopropyl-3-oxosuccinate (R01652). Non-enzymatic.

[Further reactions]
L-Leucine <=> 4-Methyl-2-oxopentanoate. L-Leucine + 2-Oxoglutarate <=> 4-Methyl-2-oxopentanoate + L-Glutamate (R01090, EC 2.6.1.42). Catalysed by branched-chain amino acid aminotransferase: ilvE.

This pathway is Valine, leucine and isoleucine biosynthesis - Methanocella arvoryzae.
KEGG pathway rci00290
Class: Metabolism > Amino acid metabolism

[Modules complete in this genome]
Valine/isoleucine biosynthesis, pyruvate => valine / 2-oxobutanoate => isoleucine (M00019)
Isoleucine biosynthesis, pyruvate => 2-oxobutanoate (M00535)
Leucine biosynthesis, 2-oxoisovalerate => 2-oxoisocaproate (M00432)
